One subsystem of EMBL GEMs Clostridium akagii DSM 12554, a genome-scale metabolic model of Clostridium akagii DSM 12554: 79 reactions and 16 genes.
The model file names no subsystems; reactions are grouped by the subsystem or pathway that their identifiers have in BiGG, VMH, KEGG or MetaCyc, so a group may be only a fragment of its pathway.

1. Acyl-(acyl carrier protein):phosphate acyltransferase (C14:1)
   H+ + Phosphate + Cis-tetradec-7-enoyl-[acyl-carrier protein] (n-C14:1) => Acyl carrier protein + Tetradecanoyl-phosphate (n-C14:1)  (cytosol)

2. Acylphosphatase (C14:1)
   H2O + Tetradecanoyl-phosphate (n-C14:1) => 2 H+ + Phosphate + Tetradecenoate (n-C14:1)  (cytosol)
   Genes: WP_026881178.1

3. 2-acyl-glycerophospho-ethanolamine acyltransferase (n-C14:1)
   2-Acyl-sn-glycero-3-phosphoethanolamine (n-C14:1) + ATP + Tetradecenoate (n-C14:1) => AMP + Phosphatidylethanolamine (ditetradec-7-enoyl, n-C14:1) + Diphosphate  (cytosol)

4. Aldose reductase (acetol)
   Acetol + H+ + NADH => (R)-Propane-1,2-diol + NAD+  (cytosol)
   Genes: WP_026881889.1

5. Diacylglycerol kinase (n-C12:0)
   1,2-Diacyl-sn-glycerol (didodecanoyl, n-C12:0) + ATP => ADP + H+ + 1,2-didodecanoyl-sn-glycerol 3-phosphate  (cytosol)
   Genes: WP_026884891.1

6. CDP-diacylglycerol synthetase (n-C12:0), EC 2.7.7.41
   CTP + H+ + 1,2-didodecanoyl-sn-glycerol 3-phosphate => CDP-1,2-didodecanoylglycerol + Diphosphate  (cytosol)
   Genes: WP_026882289.1 or WP_026882301.1

7. Phosphatidylglycerol synthase (n-C12:0), EC 2.7.8.5
   CDP-1,2-didodecanoylglycerol + Glycerol 3-phosphate => CMP + H+ + Phosphatidylglycerophosphate (didodecanoyl, n-C12:0)  (cytosol)
   Genes: WP_026881687.1 or WP_026882280.1

8. Phosphatidylserine syntase (n-C12:0), EC 2.7.8.8
   CDP-1,2-didodecanoylglycerol + L-Serine => CMP + H+ + Phosphatidylserine (didodecanoyl, n-C12:0)  (cytosol)
   Genes: WP_026883882.1

9. Phosphatidylserine decarboxylase (n-C12:0), EC 4.1.1.65
   H+ + Phosphatidylserine (didodecanoyl, n-C12:0) => CO2 + Phosphatidylethanolamine (didodecanoyl, n-C12:0)  (cytosol)
   Genes: WP_026883174.1

10. Diacylglycerol kinase (n-C14:0)
   1,2-Diacyl-sn-glycerol (ditetradecanoyl, n-C14:0) + ATP => ADP + H+ + 1,2-ditetradecanoyl-sn-glycerol 3-phosphate  (cytosol)
   Genes: WP_026884891.1

11. CDP-diacylglycerol synthetase (n-C14:0), EC 2.7.7.41
   CTP + H+ + 1,2-ditetradecanoyl-sn-glycerol 3-phosphate => CDP-1,2-ditetradecanoylglycerol + Diphosphate  (cytosol)
   Genes: WP_026882289.1 or WP_026882301.1

12. Phosphatidylglycerol synthase (n-C14:0)
   CDP-1,2-ditetradecanoylglycerol + Glycerol 3-phosphate => CMP + H+ + Phosphatidylglycerophosphate (ditetradecanoyl, n-C14:0)  (cytosol)
   Genes: WP_026881687.1 or WP_026882280.1

13. Phosphatidylserine syntase (n-C14:0)
   CDP-1,2-ditetradecanoylglycerol + L-Serine => CMP + H+ + Phosphatidylserine (ditetradecanoyl, n-C14:0)  (cytosol)
   Genes: WP_026883882.1

14. Phosphatidylserine decarboxylase (n-C14:0)
   H+ + Phosphatidylserine (ditetradecanoyl, n-C14:0) => CO2 + Phosphatidylethanolamine (ditetradecanoyl, n-C14:0)  (cytosol)
   Genes: WP_026883174.1

15. Diacylglycerol kinase (n-C16:0), EC 2.7.1.107
   1,2-Diacyl-sn-glycerol (dihexadecanoyl, n-C16:0) + ATP => ADP + H+ + 1,2-dihexadecanoyl-sn-glycerol 3-phosphate  (cytosol)
   Genes: WP_026884891.1

16. CDP-diacylglycerol synthetase (n-C16:0), EC 2.7.7.41
   CTP + H+ + 1,2-dihexadecanoyl-sn-glycerol 3-phosphate => CDP-1,2-dihexadecanoylglycerol + Diphosphate  (cytosol)
   Genes: WP_026882289.1 or WP_026882301.1

17. Phosphatidylserine syntase (n-C16:0), EC 2.7.8.8
   CDP-1,2-dihexadecanoylglycerol + L-Serine => CMP + H+ + Phosphatidylserine (dihexadecanoyl, n-C16:0)  (cytosol)
   Genes: WP_026883882.1

18. Phosphatidylserine decarboxylase (n-C16:0), EC 4.1.1.65
   H+ + Phosphatidylserine (dihexadecanoyl, n-C16:0) => CO2 + Phosphatidylethanolamine (dihexadecanoyl, n-C16:0)  (cytosol)
   Genes: WP_026883174.1

19. Diacylglycerol kinase (n-C16:1)
   1,2-Diacyl-sn-glycerol (dihexadec-9-enoyl, n-C16:1) + ATP => ADP + H+ + 1,2-dihexadec-9-enoyl-sn-glycerol 3-phosphate  (cytosol)
   Genes: WP_026884891.1

20. CDP-diacylglycerol synthetase (n-C16:1), EC 2.7.7.41
   CTP + H+ + 1,2-dihexadec-9-enoyl-sn-glycerol 3-phosphate => CDP-1,2-dihexadec-9-enoylglycerol + Diphosphate  (cytosol)
   Genes: WP_026882289.1 or WP_026882301.1

21. Phosphatidylglycerol synthase (n-C16:1), EC 2.7.8.5
   CDP-1,2-dihexadec-9-enoylglycerol + Glycerol 3-phosphate => CMP + H+ + Phosphatidylglycerophosphate (dihexadec-9-enoyl, n-C16:1)  (cytosol)
   Genes: WP_026881687.1 or WP_026882280.1

22. Phosphatidylglycerol phosphate phosphatase (n-C16:1), EC 3.1.3.27
   H2O + Phosphatidylglycerophosphate (dihexadec-9-enoyl, n-C16:1) => Phosphatidylglycerol (dihexadec-9-enoyl, n-C16:1) + Phosphate  (cytosol)

23. Phosphatidylserine syntase (n-C16:1), EC 2.7.8.8
   CDP-1,2-dihexadec-9-enoylglycerol + L-Serine => CMP + H+ + Phosphatidylserine (dihexadec-9-enoyl, n-C16:1)  (cytosol)
   Genes: WP_026883882.1

24. Phosphatidylserine decarboxylase (n-C16:1), EC 4.1.1.65
   H+ + Phosphatidylserine (dihexadec-9-enoyl, n-C16:1) => CO2 + Phosphatidylethanolamine (dihexadec-9enoyl, n-C16:1)  (cytosol)
   Genes: WP_026883174.1

25. Diacylglycerol kinase (n-C18:0)
   1,2-Diacyl-sn-glycerol (dioctadecanoyl, n-C18:0) + ATP => ADP + H+ + 1,2-dioctadecanoyl-sn-glycerol 3-phosphate  (cytosol)
   Genes: WP_026884891.1

26. CDP-diacylglycerol synthetase (n-C18:0), EC 2.7.7.41
   CTP + H+ + 1,2-dioctadecanoyl-sn-glycerol 3-phosphate => CDP-1,2-dioctadecanoylglycerol + Diphosphate  (cytosol)
   Genes: WP_026882289.1 or WP_026882301.1

27. Phosphatidylserine syntase (n-C18:0), EC 2.7.8.8
   CDP-1,2-dioctadecanoylglycerol + L-Serine => CMP + H+ + Phosphatidylserine (dioctadecanoyl, n-C18:0)  (cytosol)
   Genes: WP_026883882.1

28. Phosphatidylserine decarboxylase (n-C18:0), EC 4.1.1.65
   H+ + Phosphatidylserine (dioctadecanoyl, n-C18:0) => CO2 + Phosphatidylethanolamine (dioctadecanoyl, n-C18:0)  (cytosol)
   Genes: WP_026883174.1

29. Diacylglycerol kinase (n-C18:1)
   1,2-Diacyl-sn-glycerol (dioctadec-11-enoyl, n-C18:1) + ATP => ADP + H+ + 1,2-dioctadec-11-enoyl-sn-glycerol 3-phosphate  (cytosol)
   Genes: WP_026884891.1

30. CDP-diacylglycerol synthetase (n-C18:1), EC 2.7.7.41
   CTP + H+ + 1,2-dioctadec-11-enoyl-sn-glycerol 3-phosphate => CDP-1,2-dioctadec-11-enoylglycerol + Diphosphate  (cytosol)
   Genes: WP_026882289.1 or WP_026882301.1

31. Phosphatidylserine syntase (n-C18:1), EC 2.7.8.8
   CDP-1,2-dioctadec-11-enoylglycerol + L-Serine => CMP + H+ + Phosphatidylserine (dioctadec-11-enoyl, n-C18:1)  (cytosol)
   Genes: WP_026883882.1

32. Phosphatidylserine decarboxylase (n-C18:1), EC 4.1.1.65
   H+ + Phosphatidylserine (dioctadec-11-enoyl, n-C18:1) => CO2 + Phosphatidylethanolamine (dioctadec-11-enoyl, n-C18:1)  (cytosol)
   Genes: WP_026883174.1

33. Glycerophosphodiester phosphodiesterase (Glycerophosphoglycerol), EC 3.1.4.46
   Glycerophosphoglycerol + H2O => Glycerol + Glycerol 3-phosphate + H+  (cytosol)
   Genes: WP_026881443.1 or WP_035796320.1

34. Glycerol-3-phosphate acyltransferase (C12:0), EC 2.3.1.15
   Dodecanoyl-ACP (n-C12:0ACP) + Glycerol 3-phosphate => 1-dodecanoyl-sn-glycerol 3-phosphate + Acyl carrier protein  (cytosol)
   Genes: WP_026882325.1

35. 1-tetradecanoyl-sn-glycerol 3-phosphate O-acyltransferase (n-C12:0), EC 2.3.1.51
   1-dodecanoyl-sn-glycerol 3-phosphate + Dodecanoyl-ACP (n-C12:0ACP) => Acyl carrier protein + 1,2-didodecanoyl-sn-glycerol 3-phosphate  (cytosol)
   Genes: WP_026882834.1 or WP_026883889.1

36. Glycerol-3-phosphate acyltransferase (C14:0), EC 2.3.1.15
   Glycerol 3-phosphate + Myristoyl-ACP (n-C14:0ACP) => 1-tetradecanoyl-sn-glycerol 3-phosphate + Acyl carrier protein  (cytosol)
   Genes: WP_026882325.1

37. 1-tetradecanoyl-sn-glycerol 3-phosphate O-acyltransferase (n-C14:0), EC 2.3.1.51
   1-tetradecanoyl-sn-glycerol 3-phosphate + Myristoyl-ACP (n-C14:0ACP) => Acyl carrier protein + 1,2-ditetradecanoyl-sn-glycerol 3-phosphate  (cytosol)
   Genes: WP_026882834.1 or WP_026883889.1

38. Glycerol-3-phosphate acyltransferase (C16:0), EC 2.3.1.15
   Glycerol 3-phosphate + Palmitoyl-ACP (n-C16:0ACP) => 1-hexadecanoyl-sn-glycerol 3-phosphate + Acyl carrier protein  (cytosol)
   Genes: WP_026882325.1

39. 1-hexadecanoyl-sn-glycerol 3-phosphate O-acyltransferase (n-C16:0), EC 2.3.1.51
   1-hexadecanoyl-sn-glycerol 3-phosphate + Palmitoyl-ACP (n-C16:0ACP) => Acyl carrier protein + 1,2-dihexadecanoyl-sn-glycerol 3-phosphate  (cytosol)
   Genes: WP_026882834.1 or WP_026883889.1

40. Glycerol-3-phosphate acyltransferase (C16:1), EC 2.3.1.15
   Glycerol 3-phosphate + Cis-hexadec-9-enoyl-[acyl-carrier protein] (n-C16:1) => 1-hexadec-9-enoyl-sn-glycerol 3-phosphate + Acyl carrier protein  (cytosol)
   Genes: WP_026882325.1

41. 1-hexadec-7-enoyl-sn-glycerol 3-phosphate O-acyltransferase (n-C16:1), EC 2.3.1.51
   1-hexadec-9-enoyl-sn-glycerol 3-phosphate + Cis-hexadec-9-enoyl-[acyl-carrier protein] (n-C16:1) => Acyl carrier protein + 1,2-dihexadec-9-enoyl-sn-glycerol 3-phosphate  (cytosol)
   Genes: WP_026882834.1 or WP_026883889.1

42. Glycerol-3-phosphate acyltransferase (C18:0), EC 2.3.1.15
   Glycerol 3-phosphate + Octadecanoyl-ACP (n-C18:0ACP) => 1-octadecanoyl-sn-glycerol 3-phosphate + Acyl carrier protein  (cytosol)
   Genes: WP_026882325.1

43. 1-octadecanoyl-sn-glycerol 3-phosphate O-acyltransferase (n-C18:0), EC 2.3.1.51
   1-octadecanoyl-sn-glycerol 3-phosphate + Octadecanoyl-ACP (n-C18:0ACP) => Acyl carrier protein + 1,2-dioctadecanoyl-sn-glycerol 3-phosphate  (cytosol)
   Genes: WP_026882834.1 or WP_026883889.1

44. Glycerol-3-phosphate acyltransferase (C18:1), EC 2.3.1.15
   Glycerol 3-phosphate + Cis-octadec-11-enoyl-[acyl-carrier protein] (n-C18:1) => 1-octadec-11-enoyl-sn-glycerol 3-phosphate + Acyl carrier protein  (cytosol)
   Genes: WP_026882325.1

45. 1-octadec-7-enoyl-sn-glycerol 3-phosphate O-acyltransferase (n-C18:1), EC 2.3.1.51
   1-octadec-11-enoyl-sn-glycerol 3-phosphate + Cis-octadec-11-enoyl-[acyl-carrier protein] (n-C18:1) => Acyl carrier protein + 1,2-dioctadec-11-enoyl-sn-glycerol 3-phosphate  (cytosol)
   Genes: WP_026882834.1 or WP_026883889.1

46. Glycerol-3-phosphate dehydrogenase (NAD), EC 1.1.1.94
   Glycerol 3-phosphate + NAD+ <=> Dihydroxyacetone phosphate + H+ + NADH  (cytosol)
   Genes: WP_026883916.1

47. Lysophospholipase L2 (2-acylglycerophosphoethanolamine, n-C12:0)
   2-Acyl-sn-glycero-3-phosphoethanolamine (n-C12:0) + H2O => Dodecanoate (n-C12:0) + Sn-Glycero-3-phosphoethanolamine + H+  (cytosol)

48. 2-acyl-glycerophospho-glycerol acyltransferase (n-C12:0)
   2-Acyl-sn-glycero-3-phosphoglycerol (n-C12:0) + ATP + Dodecanoate (n-C12:0) => AMP + Phosphatidylglycerol (didodecanoyl, n-C12:0) + Diphosphate  (cytosol)

49. Glycerophosphodiester phosphodiesterase (Glycerophosphoethanolamine), EC 3.1.4.46
   Sn-Glycero-3-phosphoethanolamine + H2O => Ethanolamine + Glycerol 3-phosphate + H+  (cytosol)
   Genes: WP_026881443.1 or WP_035796320.1

50. Lysophospholipase L2 (2-acylglycerophosphoethanolamine, n-C14:0)
   2-Acyl-sn-glycero-3-phosphoethanolamine (n-C14:0) + H2O => Sn-Glycero-3-phosphoethanolamine + H+ + Tetradecanoate (n-C14:0)  (cytosol)

51. 2-acyl-glycerophospho-glycerol acyltransferase (n-C14:0)
   2-Acyl-sn-glycero-3-phosphoglycerol (n-C14:0) + ATP + Tetradecanoate (n-C14:0) => AMP + Phosphatidylglycerol (ditetradecanoyl, n-C14:0) + Diphosphate  (cytosol)

52. Lysophospholipase L2 (2-acylglycerophosphoethanolamine, n-C16:0), EC 3.1.1.5
   2-Acyl-sn-glycero-3-phosphoethanolamine (n-C16:0) + H2O => Sn-Glycero-3-phosphoethanolamine + H+ + Hexadecanoate (n-C16:0)  (cytosol)
   Genes: WP_026881546.1

53. Lysophospholipase L2 (2-acylglycerophosphoethanolamine, n-C16:1)
   2-Acyl-sn-glycero-3-phosphoethanolamine (n-C16:1) + H2O => Sn-Glycero-3-phosphoethanolamine + H+ + Hexadecenoate (n-C16:1)  (cytosol)

54. Lysophospholipase L2 (2-acylglycerophosphoethanolamine, n-C18:0), EC 3.1.1.5
   2-Acyl-sn-glycero-3-phosphoethanolamine (n-C18:0) + H2O => Sn-Glycero-3-phosphoethanolamine + H+ + Octadecanoate (n-C18:0)  (cytosol)
   Genes: WP_026881546.1

55. Lysophospholipase L2 (2-acylglycerophosphoethanolamine, n-C18:1)
   2-Acyl-sn-glycero-3-phosphoethanolamine (n-C18:1) + H2O => Sn-Glycero-3-phosphoethanolamine + H+ + Octadecenoate (n-C18:1)  (cytosol)

56. Phosphatidate phosphatase (periplasmic, n-C14:0)
   H2O + 1,2-ditetradecanoyl-sn-glycerol 3-phosphate => 1,2-Diacyl-sn-glycerol (ditetradecanoyl, n-C14:0) + Phosphate  (periplasm)

57. Phosphatidate phosphatase (periplasmic, n-C16:0), EC 3.1.3.4
   H2O + 1,2-dihexadecanoyl-sn-glycerol 3-phosphate => 1,2-Diacyl-sn-glycerol (dihexadecanoyl, n-C16:0) + Phosphate  (periplasm)

58. Phosphatidate phosphatase (periplasmic, n-C18:0)
   H2O + 1,2-dioctadecanoyl-sn-glycerol 3-phosphate => 1,2-Diacyl-sn-glycerol (dioctadecanoyl, n-C18:0) + Phosphate  (periplasm)

59. Phosphatidate phosphatase (periplasmic, n-C18:1)
   H2O + 1,2-dioctadec-11-enoyl-sn-glycerol 3-phosphate => 1,2-Diacyl-sn-glycerol (dioctadec-11-enoyl, n-C18:1) + Phosphate  (periplasm)

60. Phosphatidylglycerol phosphate phosphatase (periplasm, n-C14:0), EC 3.1.3.27
   H2O + Phosphatidylglycerophosphate (didodecanoyl, n-C12:0) => Phosphatidylglycerol (didodecanoyl, n-C12:0) + Phosphate  (periplasm)

61. Cardiolipin synthase (periplasmic, n-C12:0)
   2 Phosphatidylglycerol (didodecanoyl, n-C12:0) <=> Cardiolipin (tetradodecanoyl, n-C12:0) + Glycerol  (periplasm)

62. Cardiolipin hydrolase (periplasm, n-C12:0)
   Cardiolipin (tetradodecanoyl, n-C12:0) + H2O => H+ + 1,2-didodecanoyl-sn-glycerol 3-phosphate + Phosphatidylglycerol (didodecanoyl, n-C12:0)  (periplasm)

63. Phosphatidate phosphatase (periplasmic, n-C12:0)
   H2O + 1,2-didodecanoyl-sn-glycerol 3-phosphate => 1,2-Diacyl-sn-glycerol (didodecanoyl, n-C12:0) + Phosphate  (periplasm)

64. Phospholipase A1 (phosphatidylglycerol, n-C12:0) (periplasm)
   H2O + Phosphatidylglycerol (didodecanoyl, n-C12:0) => 2-Acyl-sn-glycero-3-phosphoglycerol (n-C12:0) + Dodecanoate (n-C12:0) + H+  (periplasm)

65. Cardiolipin synthase (periplasmic, n-C16:1)
   2 Phosphatidylglycerol (dihexadec-9-enoyl, n-C16:1) <=> Cardiolipin (tetrahexadec-9-enoyl, n-C16:1) + Glycerol  (periplasm)

66. Cardiolipin hydrolase (periplasm, n-C16:1)
   Cardiolipin (tetrahexadec-9-enoyl, n-C16:1) + H2O => H+ + 1,2-dihexadec-9-enoyl-sn-glycerol 3-phosphate + Phosphatidylglycerol (dihexadec-9-enoyl, n-C16:1)  (periplasm)

67. Phosphatidate phosphatase (periplasmic, n-C16:1)
   H2O + 1,2-dihexadec-9-enoyl-sn-glycerol 3-phosphate => 1,2-Diacyl-sn-glycerol (dihexadec-9-enoyl, n-C16:1) + Phosphate  (periplasm)

68. Phosphatidylglycerol phosphate phosphatase (periplasm, n-C14:0)
   H2O + Phosphatidylglycerophosphate (ditetradecanoyl, n-C14:0) => Phosphatidylglycerol (ditetradecanoyl, n-C14:0) + Phosphate  (periplasm)

69. Phospholipase A1 (phosphatidylglycerol, n-C14:0) (periplasm)
   H2O + Phosphatidylglycerol (ditetradecanoyl, n-C14:0) => 2-Acyl-sn-glycero-3-phosphoglycerol (n-C14:0) + H+ + Tetradecanoate (n-C14:0)  (periplasm)

70. Phospholipase A2 (phosphatidylglycerol, n-C14:0) (periplasm)
   H2O + Phosphatidylglycerol (ditetradecanoyl, n-C14:0) => 1-Acyl-sn-glycero-3-phosphoglycerol (n-C14:0) + H+ + Tetradecanoate (n-C14:0)  (periplasm)

71. Lysophospholipase L1 (2-acylglycerophosphoglycerol, n-C14:0) (periplasm)
   1-Acyl-sn-glycero-3-phosphoglycerol (n-C14:0) + H2O => Glycerophosphoglycerol + H+ + Tetradecanoate (n-C14:0)  (periplasm)

72. Phosphatidylglycerol phosphate phosphatase (periplasm, n-C16:1), EC 3.1.3.27
   H2O + Phosphatidylglycerophosphate (dihexadec-9-enoyl, n-C16:1) => Phosphatidylglycerol (dihexadec-9-enoyl, n-C16:1) + Phosphate  (periplasm)

73. Phospholipase A1 (phosphatidylethanolamine, n-C12:0) (periplasm)
   H2O + Phosphatidylethanolamine (didodecanoyl, n-C12:0) => 2-Acyl-sn-glycero-3-phosphoethanolamine (n-C12:0) + Dodecanoate (n-C12:0) + H+  (periplasm)

74. Phospholipase A1 (phosphatidylethanolamine, n-C14:0) (periplasm)
   H2O + Phosphatidylethanolamine (ditetradecanoyl, n-C14:0) => 2-Acyl-sn-glycero-3-phosphoethanolamine (n-C14:0) + H+ + Tetradecanoate (n-C14:0)  (periplasm)

75. Phospholipase A1 (phosphatidylethanolamine, n-C14:1) (periplasm)
   H2O + Phosphatidylethanolamine (ditetradec-7-enoyl, n-C14:1) => 2-Acyl-sn-glycero-3-phosphoethanolamine (n-C14:1) + H+ + Tetradecenoate (n-C14:1)  (periplasm)

76. Phospholipase A1 (phosphatidylethanolamine, n-C16:0) (periplasm), EC 3.1.1.32
   H2O + Phosphatidylethanolamine (dihexadecanoyl, n-C16:0) => 2-Acyl-sn-glycero-3-phosphoethanolamine (n-C16:0) + H+ + Hexadecanoate (n-C16:0)  (periplasm)

77. Phospholipase A1 (phosphatidylethanolamine, n-C16:1) (periplasm)
   H2O + Phosphatidylethanolamine (dihexadec-9enoyl, n-C16:1) => 2-Acyl-sn-glycero-3-phosphoethanolamine (n-C16:1) + H+ + Hexadecenoate (n-C16:1)  (periplasm)

78. Phospholipase A1 (phosphatidylethanolamine, n-C18:0) (periplasm), EC 3.1.1.32
   H2O + Phosphatidylethanolamine (dioctadecanoyl, n-C18:0) => 2-Acyl-sn-glycero-3-phosphoethanolamine (n-C18:0) + H+ + Octadecanoate (n-C18:0)  (periplasm)

79. Phospholipase A1 (phosphatidylethanolamine, n-C18:1) (periplasm)
   H2O + Phosphatidylethanolamine (dioctadec-11-enoyl, n-C18:1) => 2-Acyl-sn-glycero-3-phosphoethanolamine (n-C18:1) + H+ + Octadecenoate (n-C18:1)  (periplasm)

Subsystem: Glycerophospholipid metabolism